Entner-Doudoroff pathway in Rhizobium giardinii

Class: Carbohydrate metabolism. Proteins placed by automatic annotation (unreviewed entries).

Member: phosphogluconate dehydratase (EC 4.2.1.12). Genes: edd (GGD55_000573, A0A7W8X6X9)
  6-phospho-D-gluconate = 2-dehydro-3-deoxy-6-phospho-D-gluconate + H2O [RHEA:17277]
